A KEGG organism pathway
Organism: Pseudomonas oryziphila (Prokaryotes > Bacteria > other Gammaproteobacteria > Pseudomonas)
The steps and any description are KEGG's general ones. This genome's genes are matched to them by orthology.

[Reaction sequence 1]
1) Phosphoenolpyruvate + D-Erythrose 4-phosphate => 2-Dehydro-3-deoxy-D-arabino-heptonate 7-phosphate. Phosphoenolpyruvate + D-Erythrose 4-phosphate + H2O <=> 2-Dehydro-3-deoxy-D-arabino-heptonate 7-phosphate + Orthophosphate (R01826, EC 2.5.1.54). Catalysed by 3-deoxy-7-phosphoheptulonate synthase: EJA05_07905, EJA05_10115, EJA05_13850.
2) 2-Dehydro-3-deoxy-D-arabino-heptonate 7-phosphate => 3-Dehydroquinate. 2-Dehydro-3-deoxy-D-arabino-heptonate 7-phosphate <=> 3-Dehydroquinate + Orthophosphate (R03083, EC 4.2.3.4). Catalysed by 3-dehydroquinate synthase: EJA05_26510.
3) 3-Dehydroquinate <=> 3-Dehydroshikimate. 3-Dehydroquinate <=> 3-Dehydroshikimate + H2O (R03084, EC 4.2.1.10). Catalysed by 3-dehydroquinate dehydratase II: aroQ (EJA05_25020), aroQ (EJA05_11995).
4) 3-Dehydroshikimate <=> Shikimate. Shikimate + NADP+ <=> 3-Dehydroshikimate + NADPH + H+ (R02413, EC 1.1.1.25). Catalysed by shikimate dehydrogenase: EJA05_00160.
5) Shikimate => Shikimate 3-phosphate. ATP + Shikimate <=> ADP + Shikimate 3-phosphate (R02412, EC 2.7.1.71). Catalysed by shikimate kinase: aroK (EJA05_26515).
6) Shikimate 3-phosphate <=> 5-O-(1-Carboxyvinyl)-3-phosphoshikimate. Phosphoenolpyruvate + Shikimate 3-phosphate <=> Orthophosphate + 5-O-(1-Carboxyvinyl)-3-phosphoshikimate (R03460, EC 2.5.1.19). Catalysed by cyclohexadieny/prephenate dehydrogenase / 3-phosphoshikimate 1-carboxyvinyltransferase: EJA05_07460.
7) 5-O-(1-Carboxyvinyl)-3-phosphoshikimate => Chorismate. 5-O-(1-Carboxyvinyl)-3-phosphoshikimate <=> Chorismate + Orthophosphate (R01714, EC 4.2.3.5). Catalysed by chorismate synthase: EJA05_07705.

[Reaction sequence 2]
1) Chorismate => Anthranilate. Chorismate + Ammonia <=> Anthranilate + Pyruvate + H2O (R00985, EC 4.1.3.27). Catalysed by anthranilate synthase component I: EJA05_02310; anthranilate synthase component II: EJA05_02315. Alternatively: Chorismate + L-Glutamine <=> Anthranilate + Pyruvate + L-Glutamate (R00986, EC 4.1.3.27). Catalysed by anthranilate synthase component I: EJA05_02310; anthranilate synthase component II: EJA05_02315.
2) Anthranilate <=> N-(5-Phospho-D-ribosyl)anthranilate. N-(5-Phospho-D-ribosyl)anthranilate + Diphosphate <=> Anthranilate + 5-Phospho-alpha-D-ribose 1-diphosphate (R01073, EC 2.4.2.18). Catalysed by anthranilate phosphoribosyltransferase: trpD (EJA05_02320).
3) N-(5-Phospho-D-ribosyl)anthranilate <=> 1-(2-Carboxyphenylamino)-1-deoxy-D-ribulose 5-phosphate (R03509, EC 5.3.1.24). Catalysed by phosphoribosylanthranilate isomerase: EJA05_08345.
4) 1-(2-Carboxyphenylamino)-1-deoxy-D-ribulose 5-phosphate <=> Indoleglycerol phosphate. 1-(2-Carboxyphenylamino)-1-deoxy-D-ribulose 5-phosphate <=> Indoleglycerol phosphate + CO2 + H2O (R03508, EC 4.1.1.48). Catalysed by indole-3-glycerol phosphate synthase: trpC (EJA05_02325).
5) Indoleglycerol phosphate <=> L-Tryptophan. L-Serine + Indoleglycerol phosphate <=> L-Tryptophan + D-Glyceraldehyde 3-phosphate + H2O (R02722, EC 4.2.1.20). Catalysed by tryptophan synthase alpha chain: EJA05_00195; tryptophan synthase beta chain: trpB (EJA05_00200).

[Reaction sequence 3]
1) Chorismate <=> Prephenate (R01715, EC 5.4.99.5). Catalysed by chorismate mutase / prephenate dehydratase: pheA (EJA05_07455).
2) Prephenate => Phenylpyruvate. Prephenate <=> Phenylpyruvate + H2O + CO2 (R01373, EC 4.2.1.51). Catalysed by chorismate mutase / prephenate dehydratase: pheA.
3) Phenylpyruvate <=> L-Phenylalanine. L-Phenylalanine + 2-Oxoglutarate <=> Phenylpyruvate + L-Glutamate (R00694, EC 2.6.1.1, 2.6.1.57, 2.6.1.9). Catalysed by aspartate aminotransferase: EJA05_17315; aspartate aminotransferase: EJA05_20430; histidinol-phosphate aminotransferase: EJA05_22710; aromatic-amino-acid transaminase: EJA05_08215, EJA05_14730.

[Reaction sequence 4]
1) Chorismate <=> Prephenate. Reaction R01715 (pheA), as in step 1 of reaction sequence 3.
2) Prephenate => L-Arogenate. Oxaloacetate + L-Arogenate <=> L-Aspartate + Prephenate (R01731, EC 2.6.1.57). Catalysed by aromatic-amino-acid transaminase: EJA05_08215, EJA05_14730.
3) L-Arogenate => L-Tyrosine. L-Arogenate + NAD+ <=> L-Tyrosine + CO2 + NADH + H+ (R00732, EC 1.3.1.43). Catalysed by cyclohexadieny/prephenate dehydrogenase / 3-phosphoshikimate 1-carboxyvinyltransferase: EJA05_07460.

[Reaction sequence 5]
1) Chorismate <=> Prephenate. Reaction R01715 (pheA), as in step 1 of reaction sequence 3.
2) Prephenate <=> 3-(4-Hydroxyphenyl)pyruvate. Prephenate + NAD+ <=> 3-(4-Hydroxyphenyl)pyruvate + CO2 + NADH + H+ (R01728, EC 1.3.1.12). Catalysed by cyclohexadieny/prephenate dehydrogenase / 3-phosphoshikimate 1-carboxyvinyltransferase: EJA05_07460.
3) 3-(4-Hydroxyphenyl)pyruvate <=> L-Tyrosine. L-Tyrosine + 2-Oxoglutarate <=> 3-(4-Hydroxyphenyl)pyruvate + L-Glutamate (R00734, EC 2.6.1.1, 2.6.1.57, 2.6.1.9). Catalysed by aspartate aminotransferase: EJA05_17315; aspartate aminotransferase: EJA05_20430; histidinol-phosphate aminotransferase: EJA05_22710; aromatic-amino-acid transaminase: EJA05_08215, EJA05_14730.

[Further reactions]
* L-Arogenate => L-Phenylalanine. L-Arogenate <=> L-Phenylalanine + H2O + CO2 (R00691, EC 4.2.1.51). Catalysed by chorismate mutase / prephenate dehydratase: pheA.
* 3-Dehydroshikimate => 3,4-Dihydroxybenzoate. 3-Dehydroshikimate <=> 3,4-Dihydroxybenzoate + H2O (R01627, EC 4.2.1.118). Catalysed by 3-dehydroshikimate dehydratase: EJA05_11980.
* Shikimate <=> 3-Dehydroshikimate. Shikimate + PQQ <=> 3-Dehydroshikimate + PQQH2 (R02415, EC 1.1.5.8). Catalysed by quinate dehydrogenase (quinone): EJA05_15760.
* Shikimate <=> 3-Dehydroshikimate. Shikimate + NAD+ <=> 3-Dehydroshikimate + NADH + H+ (R06847, EC 1.1.1.24). Catalysed by quinate/shikimate dehydrogenase (NAD+): EJA05_11990.
* Indoleglycerol phosphate <=> Indole. Indoleglycerol phosphate <=> Indole + D-Glyceraldehyde 3-phosphate (R02340, EC 4.2.1.20). Catalysed by tryptophan synthase alpha chain: EJA05_00195; tryptophan synthase beta chain: trpB.
* Indole => L-Tryptophan. L-Serine + Indole <=> L-Tryptophan + H2O (R00674, EC 4.2.1.20). Catalysed by tryptophan synthase alpha chain: EJA05_00195; tryptophan synthase beta chain: trpB.
* L-Phenylalanine => L-Tyrosine. Tetrahydrobiopterin + L-Phenylalanine + Oxygen <=> Dihydrobiopterin + L-Tyrosine + H2O (R01795, EC 1.14.16.1). Catalysed by phenylalanine-4-hydroxylase: EJA05_20420.
* Quinate <=> 3-Dehydroquinate. Quinate + NAD+ <=> 3-Dehydroquinate + NADH + H+ (R01872, EC 1.1.1.24). Catalysed by quinate/shikimate dehydrogenase (NAD+): EJA05_11990.
* Quinate <=> 3-Dehydroquinate. Quinate + PQQ <=> PQQH2 + 3-Dehydroquinate (R01873, EC 1.1.5.8). Catalysed by quinate dehydrogenase (quinone): EJA05_15760.

The pathway described above: Phenylalanine, tyrosine and tryptophan biosynthesis - Pseudomonas oryziphila
KEGG pathway pory00400
Class: Metabolism > Amino acid metabolism

[Modules complete in this genome]
* Shikimate pathway, phosphoenolpyruvate + erythrose-4P => chorismate (M00022)
* Tryptophan biosynthesis, chorismate => tryptophan (M00023)
* Phenylalanine biosynthesis, chorismate => phenylpyruvate => phenylalanine (M00024)
* Tyrosine biosynthesis, chorismate => arogenate => tyrosine (M00040)
